Organism: Vaccinium macrocarpon
Source: MapMan bin assignment (PLAZA 5.0)

Genes assigned to this bin (1):
- vmacro20748

MapMan bin: Vesicle trafficking > post-Golgi trafficking > clathrin coated vesicle (CCV) machinery > TPLATE cargo co-adaptor complex > component TASH3
Identifier: 22.3.1.7.5
Parent bin: Vesicle trafficking > post-Golgi trafficking > clathrin coated vesicle (CCV) machinery > TPLATE cargo co-adaptor complex
